Organism: Pseudoprevotella muciniphila E39, genome GCF_003265305.2 (Bacteroidota); 1 of 6 orthologous groups of one pathway present.

- RnfG, Na+-translocating ferredoxin:NAD+ oxidoreductase RNF, RnfG subunit (COG4659; EC 7.2.1.2): C7Y71_RS04425 (WP_111898504.1, 711 aa)
Not found in this genome: RnfA (COG4657), RnfB (COG2878), RnfC (COG4656), RnfD (COG4658), RnfE (COG4660)

Pathway or system: Na+-translocating Fd:NADH oxidoreductase.
